Acetoin degradation in Actinomadura mexicana

Class: Ketone degradation. Proteins placed by automatic annotation (unreviewed entries).

Other members. Genes: SAMN06265355_115175 (A0A239DUJ2)
